A KEGG organism pathway
Organism: Aliiglaciecola sp. LCG003 (Prokaryotes > Bacteria > other Gammaproteobacteria > Aliiglaciecola)
Derived from the reference map by orthology, which does not show that the pathway is active here.

Reactions:
* Phenylpyruvate <=> L-Phenylalanine. L-Phenylalanine + 2-Oxoglutarate <=> Phenylpyruvate + L-Glutamate (R00694, EC 2.6.1.1, 2.6.1.9). Catalysed by aspartate aminotransferase: QR722_10425; histidinol-phosphate aminotransferase: hisC (QR722_11560).
* Phenylpyruvate => 2-Hydroxyphenylacetate. Phenylpyruvate + Oxygen <=> 2-Hydroxyphenylacetate + CO2 (R01372, EC 1.13.11.27). Catalysed by 4-hydroxyphenylpyruvate dioxygenase: hppD (QR722_13570).
* 2-Phenylacetamide => Phenylacetic acid. 2-Phenylacetamide + H2O <=> Phenylacetic acid + Ammonia (R02540, EC 3.5.1.4). Catalysed by amidase: QR722_09435.
* L-Phenylalanine => 2-Phenylacetamide. L-Phenylalanine + Oxygen <=> 2-Phenylacetamide + CO2 (R00698, EC 1.11.1.21). Catalysed by catalase-peroxidase: katG (QR722_04345).
* L-Phenylalanine => L-Tyrosine. Tetrahydrobiopterin + L-Phenylalanine + Oxygen <=> Dihydrobiopterin + L-Tyrosine + H2O (R01795, EC 1.14.16.1). Catalysed by phenylalanine-4-hydroxylase: phhA (QR722_13580).

Name of this pathway: Phenylalanine metabolism - Aliiglaciecola sp. LCG003
KEGG pathway alii00360
Class: Metabolism > Amino acid metabolism
